Organism: Eutrema salsugineum. Proteins placed by automatic annotation (unreviewed entries).

Sub-pathway: 2-amino-4-hydroxy-6-hydroxymethyl-7,8-dihydropteridine diphosphate from 7,8-dihydroneopterin triphosphate
Step 3 of 4: dihydroneopterin aldolase (EC 4.1.2.25). Genes: EUTSA_v10021697mg (V4M8Z2), EUTSA_v10005125mg (V4MJR7)
  7,8-dihydroneopterin = 6-hydroxymethyl-7,8-dihydropterin + glycolaldehyde [RHEA:10540]

Sub-pathway: 4-aminobenzoate from chorismate
Step 1 of 2: aminodeoxychorismate synthase (EC 2.6.1.85). Genes: EUTSA_v10016200mg (V4NWX7)
  chorismate + L-glutamine = 4-amino-4-deoxychorismate + L-glutamate [RHEA:11672]

Sub-pathway: 7,8-dihydrofolate from 2-amino-4-hydroxy-6-hydroxymethyl-7,8-dihydropteridine diphosphate and 4-aminobenzoate
Step 1 of 2: dihydropteroate synthase (EC 2.5.1.15); 2-amino-4-hydroxy-6-hydroxymethyldihydropteridine diphosphokinase (EC 2.7.6.3). Genes: EUTSA_v10019460mg (V4KET2), EUTSA_v10024845mg (V4P448)
  (7,8-dihydropterin-6-yl)methyl diphosphate + 4-aminobenzoate = 7,8-dihydropteroate + diphosphate [RHEA:19949]
  6-hydroxymethyl-7,8-dihydropterin + ATP = (7,8-dihydropterin-6-yl)methyl diphosphate + AMP + H(+) [RHEA:11412]

Sub-pathway: 5,6,7,8-tetrahydrofolate from 7,8-dihydrofolate
Step 1 of 1: dihydrofolate reductase (EC 1.5.1.3); thymidylate synthase (EC 2.1.1.45). Genes: EUTSA_v10022646mg (V4MEE7), EUTSA_v10024973mg (V4MLP7)
  (6S)-5,6,7,8-tetrahydrofolate + NADP(+) = 7,8-dihydrofolate + NADPH + H(+) [RHEA:15009]
  dUMP + (6R)-5,10-methylene-5,6,7,8-tetrahydrofolate = 7,8-dihydrofolate + dTMP [RHEA:12104]

Not placed at a step:
Other members. Genes: EUTSA_v10000156mg (V4M1J1)

Pathway: tetrahydrofolate biosynthesis (cofactor biosynthesis) in Eutrema salsugineum.
